Organism: Oryza sativa Kitaake
Source: MapMan bin assignment (PLAZA 5.0)

P1 family (9):
OsKitaake02g057000, OsKitaake02g075700, OsKitaake03g060600, OsKitaake04g220300, OsKitaake06g245200, OsKitaake06g261600, OsKitaake06g270300, OsKitaake07g082200, OsKitaake08g192400

P2 family (14):
OsKitaake01g465800, OsKitaake02g060400, OsKitaake03g079600, OsKitaake03g133100, OsKitaake03g256666, OsKitaake03g325700, OsKitaake04g252800, OsKitaake05g015700, OsKitaake05g198400, OsKitaake08g212800, OsKitaake10g097900, OsKitaake11g025100, OsKitaake12g028700, OsKitaake12g193400

P3 family (11):
OsKitaake02g368000, OsKitaake03g001300, OsKitaake03g065300, OsKitaake03g296600, OsKitaake04g291600, OsKitaake05g113600, OsKitaake06g056900, OsKitaake07g059400, OsKitaake08g081200, OsKitaake11g135700, OsKitaake12g226400

P4 family (18):
OsKitaake03g163400, OsKitaake03g365400, OsKitaake05g000600, OsKitaake03g163300, OsKitaake09g198400, OsKitaake05g236100, OsKitaake06g244600, OsKitaake11g079910, OsKitaake11g123300, OsKitaake06g189500, OsKitaake10g093900, OsKitaake02g058100, OsKitaake04g088300, OsKitaake08g137300, OsKitaake06g160500, OsKitaake01g125500, OsKitaake03g168700, OsKitaake03g017800

P5 family (1):
OsKitaake05g155100

MapMan bin: Solute transport > primary active transport > P-type ATPase superfamily
Identifier: 24.1.2
Parent bin: Solute transport > primary active transport
Child terms with annotated genes: Solute transport > primary active transport > P-type ATPase superfamily > P1 family (9); Solute transport > primary active transport > P-type ATPase superfamily > P2 family (14); Solute transport > primary active transport > P-type ATPase superfamily > P3 family (11); Solute transport > primary active transport > P-type ATPase superfamily > P4 family (18); Solute transport > primary active transport > P-type ATPase superfamily > P5 family (1)
